UMP biosynthesis via de novo pathway in Crocuta crocuta

Class: Pyrimidine metabolism. Proteins placed by automatic annotation (unreviewed entries).

Sub-pathway: (S)-dihydroorotate from bicarbonate
Step 2 of 3: aspartate carbamoyltransferase (EC 2.1.3.2); carbamoyl-phosphate synthase (glutamine-hydrolyzing) (EC 6.3.5.5); dihydroorotase (EC 3.5.2.3); carbamoyl-phosphate synthase (ammonia) (EC 6.3.4.16); glutaminase (EC 3.5.1.2). Genes: Cad (FOF47_R16716, A0A6G1AKI1)
  carbamoyl phosphate + L-aspartate = N-carbamoyl-L-aspartate + phosphate + H(+) [RHEA:20013]
  hydrogencarbonate + L-glutamine + 2 ATP + H2O = carbamoyl phosphate + L-glutamate + 2 ADP + phosphate + 2 H(+) [RHEA:18633]
  (S)-dihydroorotate + H2O = N-carbamoyl-L-aspartate + H(+) [RHEA:24296]
  hydrogencarbonate + NH4(+) + 2 ATP = carbamoyl phosphate + 2 ADP + phosphate + 2 H(+) [RHEA:18029]
  L-glutamine + H2O = L-glutamate + NH4(+) [RHEA:15889]

Sub-pathway: orotate from (S)-dihydroorotate (quinone route)
Step 1 of 1: dihydroorotate dehydrogenase (quinone) (EC 1.3.5.2). Genes: Dhodh_0 (FOF47_R12756, A0A6G1B738)
  (S)-dihydroorotate + a quinone = orotate + a quinol [RHEA:30187]

Sub-pathway: UMP from orotate
Step 2 of 2: orotidine-5'-phosphate decarboxylase (EC 4.1.1.23); orotate phosphoribosyltransferase (EC 2.4.2.10). Genes: Umps (FOF47_R20031, A0A6G1AUZ9)
  orotidine 5'-phosphate + H(+) = UMP + CO2 [RHEA:11596]
  orotidine 5'-phosphate + diphosphate = orotate + 5-phospho-alpha-D-ribose 1-diphosphate [RHEA:10380]
